A KEGG organism pathway
Organism: Varibaculum cambriense (Prokaryotes > Bacteria > Actinomycetota > Varibaculum)
Derived from the reference map by orthology, which does not show that the pathway is active here.

## Reaction sequence 1 (genes listed for only part of it)
1) Octanoyl-[acp] => [Lipoyl-carrier protein E2]-N6-octanoyl-L-lysine. Octanoyl-[acp] + Lipoyl-carrier protein E2 <=> [Lipoyl-carrier protein E2]-N6-octanoyl-L-lysine + Acyl-carrier protein (R12427, EC 2.3.1.181). Catalysed by lipoyl(octanoyl) transferase: lipB (CYK25_005390).
2) [Lipoyl-carrier protein E2]-N6-octanoyl-L-lysine => Enzyme N6-(dihydrolipoyl)lysine. Reaction R12423. No gene is listed for this step.
3) From the substrate of step 1: Octanoyl-[acp] => [Glycine cleavage system H]-N6-octanoyl-L-lysine. Octanoyl-[acp] + Glycine cleavage system H <=> [Glycine cleavage system H]-N6-octanoyl-L-lysine + Acyl-carrier protein (R12428, EC 2.3.1.181). Catalysed by lipoyl(octanoyl) transferase: lipB.
4) [Glycine cleavage system H]-N6-octanoyl-L-lysine => Dihydrolipoylprotein. Reaction R12424. No gene is listed for this step.

## Further reactions
* [Dihydrolipoyllysine-residue acetyltransferase] S-acetyldihydrolipoyllysine => Acetyl-CoA + Enzyme N6-(dihydrolipoyl)lysine. Acetyl-CoA + Enzyme N6-(dihydrolipoyl)lysine <=> CoA + [Dihydrolipoyllysine-residue acetyltransferase] S-acetyldihydrolipoyllysine (R02569, EC 2.3.1.12). Catalysed by pyruvate dehydrogenase E2 component (dihydrolipoyllysine-residue acetyltransferase): sucB (CYK25_004460).
* Enzyme N6-(dihydrolipoyl)lysine <=> Enzyme N6-(lipoyl)lysine. Enzyme N6-(dihydrolipoyl)lysine + NAD+ <=> Enzyme N6-(lipoyl)lysine + NADH + H+ (R07618, EC 1.8.1.4). Catalysed by dihydrolipoyl dehydrogenase: lpdA (CYK25_004465).
* Dihydrolipoylprotein <=> Lipoylprotein. Dihydrolipoylprotein + NAD+ <=> Lipoylprotein + NADH + H+ (R03815, EC 1.8.1.4). Catalysed by dihydrolipoyl dehydrogenase: lpdA.

This pathway is Lipoic acid metabolism - Varibaculum cambriense.
KEGG pathway vcb00785
Class: Metabolism > Metabolism of cofactors and vitamins
